Organism: Mycolicibacterium chlorophenolicum. Proteins placed by automatic annotation (unreviewed entries).

Sub-pathway: CDP-diacylglycerol from sn-glycerol 3-phosphate
Step 3 of 3: phosphatidate cytidylyltransferase (EC 2.7.7.41). Genes: cdsA (MCHLDSM_02409, A0A0J6Z1D3)
  a 1,2-diacyl-sn-glycero-3-phosphate + CTP + H(+) = a CDP-1,2-diacyl-sn-glycerol + diphosphate [RHEA:16229]

Pathway: CDP-diacylglycerol biosynthesis (phospholipid metabolism) in Mycolicibacterium chlorophenolicum.
